Pathway: Pentose and glucuronate interconversions - Clostridium saccharolyticum WM1
KEGG pathway csh00040
Organism: Clostridium saccharolyticum WM1 (Prokaryotes > Bacteria > Clostridia > Lacrimispora)
The steps and any description are KEGG's general ones. This genome's genes are matched to them by orthology.
Class: Metabolism > Carbohydrate metabolism

[Glucuronate degradation, glucuronate => pyruvate + glyceraldehyde-3P (module M00061, complete in this genome)]
1) D-Glucuronate <=> D-Fructuronate (R01482, EC 5.3.1.12). Catalysed by glucuronate isomerase: Closa_1651.
2) D-Fructuronate <=> D-Mannonate. D-Mannonate + NAD+ <=> D-Fructuronate + NADH + H+ (R02454, EC 1.1.1.57). Catalysed by fructuronate reductase: Closa_1622.
3) D-Mannonate <=> 2-Dehydro-3-deoxy-D-gluconate. D-Mannonate <=> 2-Dehydro-3-deoxy-D-gluconate + H2O (R05606, EC 4.2.1.8). Catalysed by mannonate dehydratase: Closa_1621, Closa_3071; mannonate dehydratase: Closa_0406.
4) 2-Dehydro-3-deoxy-D-gluconate <=> 2-Dehydro-3-deoxy-6-phospho-D-gluconate. ATP + 2-Dehydro-3-deoxy-D-gluconate <=> ADP + 2-Dehydro-3-deoxy-6-phospho-D-gluconate (R01541, EC 2.7.1.45). Catalysed by 2-dehydro-3-deoxygluconokinase: Closa_1655, Closa_1656.
5) 2-Dehydro-3-deoxy-6-phospho-D-gluconate <=> Pyruvate + D-Glyceraldehyde 3-phosphate. 2-Dehydro-3-deoxy-6-phospho-D-gluconate <=> D-Glyceraldehyde 3-phosphate + Pyruvate (R05605, EC 4.1.2.14). Catalysed by 2-dehydro-3-deoxyphosphogluconate aldolase / (4S)-4-hydroxy-2-oxoglutarate aldolase: Closa_1654.

[Galacturonate degradation, bacteria, galacturonate => pyruvate + glyceraldehyde-3P (module M00631, complete in this genome)]
1) D-Galacturonate <=> D-Tagaturonate (R01983, EC 5.3.1.12). Catalysed by glucuronate isomerase: Closa_1651.
2) D-Tagaturonate => D-Altronate. D-Altronate + NAD+ <=> D-Tagaturonate + NADH + H+ (R02555, EC 1.1.1.58). Catalysed by tagaturonate reductase: Closa_1092.
3) D-Altronate => 2-Dehydro-3-deoxy-D-gluconate. D-Altronate <=> 2-Dehydro-3-deoxy-D-gluconate + H2O (R01540, EC 4.2.1.7). Catalysed by altronate hydrolase: Closa_1093.
4) 2-Dehydro-3-deoxy-D-gluconate <=> 2-Dehydro-3-deoxy-6-phospho-D-gluconate. Reaction R01541 (Closa_1655, Closa_1656), as in step 4 of module M00061.
5) 2-Dehydro-3-deoxy-6-phospho-D-gluconate <=> Pyruvate + D-Glyceraldehyde 3-phosphate. Reaction R05605 (Closa_1654), as in step 5 of module M00061.

[Further reactions]
  D-Xylulose <=> D-Xylulose 5-phosphate. ATP + D-Xylulose <=> ADP + D-Xylulose 5-phosphate (R01639, EC 2.7.1.17). Catalysed by xylulokinase: Closa_1355, Closa_1459.
  3-Dehydro-L-gulonate => 3-Dehydro-L-gulonate 6-phosphate. 3-Dehydro-L-gulonate + ATP <=> 3-Dehydro-L-gulonate 6-phosphate + ADP (R07127, EC 2.7.1.53). Catalysed by L-xylulokinase: Closa_2080.
  L-Xylulose <=> L-Xylulose 5-phosphate. ATP + L-Xylulose <=> ADP + L-Xylulose 5-phosphate (R01901, EC 2.7.1.53). Catalysed by L-xylulokinase: Closa_2080.
  L-Xylulose <=> L-Xylulose 1-phosphate. ATP + L-Xylulose <=> ADP + L-Xylulose 1-phosphate (R01902, EC 2.7.1.5). Catalysed by rhamnulokinase: Closa_1001.
  L-Xylulose 1-phosphate <=> Glycerone phosphate + Glycolaldehyde (R01785, EC 4.1.2.19). Catalysed by rhamnulose-1-phosphate aldolase: Closa_1004.
  D-Xylulose <=> D-Lyxose (R01898, EC 5.3.1.15). Catalysed by D-lyxose ketol-isomerase: Closa_0610, Closa_3032.
  5-Dehydro-4-deoxy-D-glucuronate <=> (4S)-4,6-Dihydroxy-2,5-dioxohexanoate (R04383, EC 5.3.1.17). Catalysed by 4-deoxy-L-threo-5-hexosulose-uronate ketol-isomerase: Closa_3486.
  4-Deoxy-L-threo-hex-4-enopyranuronate <=> 5-Dehydro-4-deoxy-D-glucuronate (R13196, EC 4.2.99.25). Catalysed by unsaturated pyranuronate lyase: Closa_0107, Closa_1624.
  D-Ribulose 5-phosphate <=> D-Xylulose 5-phosphate (R01529, EC 5.1.3.1). Catalysed by ribulose-phosphate 3-epimerase: Closa_2118.
  D-Ribulose 1-phosphate <=> Glycerone phosphate + Glycolaldehyde (R12696, EC 4.1.2.17). Catalysed by L-fuculose-phosphate aldolase: Closa_1818, Closa_3581.
  L-Arabinose <=> L-Ribulose (R01761, EC 5.3.1.4). Catalysed by L-arabinose isomerase: Closa_0679.
  L-Ribulose 5-phosphate <=> L-Xylulose 5-phosphate (R03244, EC 5.1.3.22). Catalysed by L-ribulose-5-phosphate 3-epimerase: Closa_2081.
  L-Ribulose 5-phosphate <=> D-Xylulose 5-phosphate (R05850, EC 5.1.3.4). Catalysed by L-ribulose-5-phosphate 4-epimerase: Closa_0681, Closa_1989.

[Modules complete in this genome]
  Glucuronate degradation, glucuronate => pyruvate + glyceraldehyde-3P (M00061)
  Galacturonate degradation, bacteria, galacturonate => pyruvate + glyceraldehyde-3P (M00631)
